# Solute transport > carrier-mediated transport > APC superfamily > proton:urea symporter (DUR)

Organism: Brachypodium distachyon
Source: MapMan bin assignment (PLAZA 5.0)

Genes assigned to this bin (1):
- LOC100823993 (urea-proton symporter DUR3)

Identifier: 24.2.3.7
Parent bin: Solute transport > carrier-mediated transport > APC superfamily
